Trehalose biosynthesis in Mycolicibacterium alvei

Class: Glycan biosynthesis. Proteins placed by automatic annotation (unreviewed entries).

Member: trehalose-phosphatase (EC 3.1.3.12). Genes: otsB (MALV_42060, A0A6N4V087)
  alpha,alpha-trehalose 6-phosphate + H2O = alpha,alpha-trehalose + phosphate [RHEA:23420]
Other members. Genes: treZ (MALV_09580, A0A6N4UPP0)
